A KEGG organism pathway
Organism: Papilio machaon (common yellow swallowtail) (Eukaryotes > Animals > Insects > Lepidoptera)
Genes are placed on KEGG's reference pathway by orthology. The organism may not use every step.

Interactions and regulation (reference wiring, genes placed by orthology)
Galphaq group (Galphaq, Gbeta5, Ggamma1, Ggamma30A, 106707737 [GNB1]) activates norpA/Plc21C.
Urodilatin activates Gcy/106715743 [NPR1].
Gcy/106715743 [NPR1] activates 3',5'-Cyclic GMP.
3',5'-Cyclic GMP activates for/106710807 [PRKG1].
Dh44-R2 activates Galphaq group, Galphao group (Galphao, Gbeta5, Ggamma1, Ggamma30A, 106707737 [GNB1]) and Galphas group (Galphas, Gbeta5, Ggamma1, Ggamma30A, 106707737 [GNB1]).
Galphas group activates rut group (rut, Ac3, Adcy8, Ac13E, 106718962 [ADCY2], 106715905 [ADCY5]).
rut group activates 3',5'-Cyclic AMP.
3',5'-Cyclic AMP activates Pka-C1 group (Pka-C1, 106708555 [PKA], 106708556 [PKA], 106708557 [PKA], 106714263 [PKA]).
Galphao group inhibits rut group.
NGR-A5/NGR-A16 activates Galphaq group and Galphas group.
Dopamine activates Dopr1, 106710090 [DRD2]/106710117 [DRD2] and the complex of Dopr1 + 106710090 [DRD2]/106710117 [DRD2].
106710090 [DRD2]/106710117 [DRD2] activates Galphao group.
Dopr1 activates Galphas group.
Dopr1 activates Galphaq group.
Dopr1 binds 106710090 [DRD2]/106710117 [DRD2].
Galphao group activates Nos/NOS1.
106709220 [INS]/106715286 [INS]/106720292 [INS] activates InR.
InR activates chico.
chico activates Pi3K92E/Pi3K21B.
Lgr1 activates Galphas group and Galphaq group.
NGR-B3 activates Galphas group.
NGR-A9 activates Galphaq group and cta group (cta, Gbeta5, Ggamma1, Ggamma30A, 106707737 [GNB1]).
cta group activates Rho1.
Calcitonin gene-related peptide 1/Calcitonin gene-related peptide 2 activates NGR-B3.
NGR-B3 activates Galphao group and Galphaq group.
Mad activates Med.
Src64B activates Pi3K92E/Pi3K21B.

Genes
Galphaq (106720754): G protein alpha q subunit isoform X1 [K04634]
106707737: guanine nucleotide-binding protein G(I)/G(S)/G(T) subunit beta-1 [K04536]
Gbeta5 (106718868): guanine nucleotide-binding protein subunit beta-5 [K04539]
Ggamma1 (106719653): guanine nucleotide-binding protein subunit gamma-1-like [K04347]
Ggamma30A (106718104): guanine nucleotide-binding protein subunit gamma-e [K04547]
norpA (106710083): 1-phosphatidylinositol 4,5-bisphosphate phosphodiesterase [K05858; EC 3.1.4.11]
Plc21C (106711573): 1-phosphatidylinositol 4,5-bisphosphate phosphodiesterase classes I and II [K05858; EC 3.1.4.11]
Galphas (106714942): guanine nucleotide-binding protein G(s) subunit alpha [K04632]
rut (106720337): Ca(2+)/calmodulin-responsive adenylate cyclase isoform X1 [K08041; EC 4.6.1.1]
106718962: adenylate cyclase type 2-like isoform X1 [K08042; EC 4.6.1.1]
Ac3 (106710670): adenylate cyclase type 3-like [K08043; EC 4.6.1.1]
106715905: adenylate cyclase type 6 [K08045; EC 4.6.1.1]
Adcy8 (106707822): adenylate cyclase type 8 [K08048; EC 4.6.1.1]
Ac13E (106721760): adenylate cyclase type 9 [K08049; EC 4.6.1.1]
106708555: cAMP-dependent protein kinase catalytic subunit-like [K04345; EC 2.7.11.11]
106708556: cAMP-dependent protein kinase catalytic subunit alpha-like [K04345; EC 2.7.11.11]
106708557: cAMP-dependent protein kinase catalytic subunit alpha-like [K04345; EC 2.7.11.11]
Pka-C1 (106708672): cAMP-dependent protein kinase catalytic subunit [K04345; EC 2.7.11.11]
106714263: cAMP-dependent protein kinase catalytic subunit alpha-like [K04345; EC 2.7.11.11]
Galphao (106716736): guanine nucleotide-binding protein G(o) subunit alpha isoform X1 [K04534]
Dh44-R2 (106716807): diuretic hormone receptor isoform X1 [K04578]
NGR-A5 (106708716): orexin receptor type 1-like [K04239]
NGR-A16 (106708787): orexin receptor type 1-like [K04239]
Lgr1 (106719292): lutropin-choriogonadotropic hormone receptor-like [K04249]
hop (106716494): tyrosine-protein kinase hopscotch [K04447; EC 2.7.10.2]
kar (106719723): monocarboxylate transporter 10 [K08187]
Src64B (106713731): tyrosine-protein kinase Src64B isoform X1 [K05704; EC 2.7.10.2]
NGR-B3 (106718653): calcitonin receptor-like protein 1 isoform X1 [K04576]
106715743: atrial natriuretic peptide receptor 1 [K12323; EC 4.6.1.2]
Gcy (106721157): atrial natriuretic peptide receptor 1-like isoform X1 [K12323; EC 4.6.1.2]
106710807: cGMP-dependent protein kinase, isozyme 1 [K07376; EC 2.7.11.12]
for (106712155): cGMP-dependent protein kinase, isozyme 2 forms cD5/T2-like isoform X1 [K07376; EC 2.7.11.12]
Dopr1 (106721099): dopamine receptor 1-like [K04144]
106710090: dopamine D2-like receptor [K04145]
106710117: LOW QUALITY PROTEIN: dopamine D2-like receptor [K04145]
Nos (106718432): nitric oxide synthase-like protein [K13240; EC 1.14.13.39]
NOS1 (106718546): nitric oxide synthase-like [K13240; EC 1.14.13.39]
chico (106718294): insulin receptor substrate 1 [K16172]
Pi3K92E (106718395): phosphatidylinositol 4,5-bisphosphate 3-kinase catalytic subunit delta isoform [K00922; EC 2.7.1.153]
Pi3K21B (106714800): phosphatidylinositol 3-kinase regulatory subunit gamma [K02649]
106709220: bombyxin A-1 homolog [K04526]
106715286: bombyxin A-6-like [K04526]
106720292: bombyxin A-3-like [K04526]
InR (106717572): insulin-like receptor [K04527; EC 2.7.10.1]
cta (106720633): guanine nucleotide-binding protein subunit alpha homolog [K04346]
Rho1 (106716548): ras-like GTP-binding protein Rho1 isoform X1 [K04513]
NGR-A9 (106720287): cholecystokinin receptor-like [K04194]
sax (106716426): activin receptor type-1 [K04675; EC 2.7.11.30]
tkv (106713244): bone morphogenetic protein receptor type-1B isoform X1 [K13578; EC 2.7.11.30]
106716190: bone morphogenetic protein receptor type-1B-like [K13578; EC 2.7.11.30]
Mad (106719440): protein mothers against dpp [K04676]
Med (106721123): mothers against decapentaplegic homolog 4 isoform X1 [K04501]
AdipoR (106720852): adiponectin receptor protein [K07297]
Lkb1 (106716596): serine/threonine-protein kinase STK11 isoform X1 [K07298; EC 2.7.11.1]
NGR-A29 (106714646): gonadotropin-releasing hormone receptor-like [K28251]
NGR-A21 (106716361): gonadotropin-releasing hormone receptor [K28250]
AkhR (106716585): gonadotropin-releasing hormone receptor-like [K28251]

The pathway described above: Hormone signaling - Papilio machaon (common yellow swallowtail)
KEGG pathway pmac04081
Class: Environmental Information Processing > Signaling molecules and interaction
